# Haloarcula sp. KBTZ06

Carbohydrate-active enzymes of this genome, by CAZy family (locus or protein name [GenBank protein]).
Taxonomy ID: 3402682
Lineage: cellular organisms; Archaea; Methanobacteriati; Methanobacteriota; Stenosarchaea group; Halobacteria; Halobacteriales; Haloarculaceae; Haloarcula; unclassified Haloarcula
Glycoside Hydrolases (GH) in 14 proteins; GlycosylTransferases (GT) in 43 proteins; Polysaccharide Lyases (PL) in 2 proteins; Carbohydrate Esterases (CE) in 1 proteins; Carbohydrate-Binding Modules (CBM) in 2 proteins

GH3 (3): ACNO8S_08115 [XQE15950.1]; ACNO8S_19455 (NagZ) [XQE19580.1]; ACNO8S_04175 [XQE18284.1]
GH13 (4): ACNO8S_12020 (MalA) [XQE16697.1]; ACNO8S_06365 [XQE18706.1]; ACNO8S_04410 [XQE18331.1]; ACNO8S_13885 [XQE17053.1]
GH15 (1): ACNO8S_13895 [XQE17055.1]
GH15+GH15 (1): ACNO8S_12015 [XQE16696.1]
GH32 (1): ACNO8S_09880 [XQE16290.1]
GH68 (1): ACNO8S_09875 [XQE16289.1]
GH77 (1): ACNO8S_11995 (MalQ) [XQE16692.1]
GH97+CBM35+GH97 (1): ACNO8S_14745 [XQE17217.1]
GHnc (1): ACNO8S_11380 [XQE16573.1]
GT2 (18): ACNO8S_17810 [XQE19243.1]; ACNO8S_11610 [XQE16617.1]; ACNO8S_16905 [XQE19405.1]; ACNO8S_03225 [XQE18104.1]; ACNO8S_07430 [XQE18911.1]; ACNO8S_17765 [XQE19234.1]; ACNO8S_01130 [XQE17702.1]; ACNO8S_05575 (AglG) [XQE18553.1]; ACNO8S_07300 [XQE18885.1]; ACNO8S_17735 [XQE19228.1]; ACNO8S_05590 [XQE18556.1]; ACNO8S_07725 [XQE18968.1]; ACNO8S_13795 [XQE19083.1]; ACNO8S_11355 [XQE16569.1]; ACNO8S_07405 [XQE18906.1]; ACNO8S_07890 [XQE18997.1]; ACNO8S_16885 [XQE19401.1]; ACNO8S_05635 (AglJ) [XQE18565.1]
GT4 (21): ACNO8S_07895 [XQE18998.1]; ACNO8S_10290 (fragment) [XQE16367.1]; ACNO8S_10275 (fragment) [XQE16364.1]; ACNO8S_07860 [XQE18991.1]; ACNO8S_12000 [XQE16693.1]; ACNO8S_17755 [XQE19232.1]; ACNO8S_09230 [XQE16165.1]; ACNO8S_05600 [XQE18558.1]; ACNO8S_01155 [XQE17705.1]; ACNO8S_10245 [XQE16358.1]; ACNO8S_05615 [XQE18561.1]; ACNO8S_16845 [XQE19393.1]; ACNO8S_09220 [XQE16163.1]; ACNO8S_10285 [XQE16366.1]; ACNO8S_04200 [XQE18289.1]; ACNO8S_07865 [XQE18992.1]; ACNO8S_01125 [XQE17701.1]; ACNO8S_16875 [XQE19399.1]; ACNO8S_17745 [XQE19230.1]; ACNO8S_17775 [XQE19236.1]; ACNO8S_16880 [XQE19400.1]
GT20 (1): ACNO8S_04470 [XQE18343.1]
GT66 (2): ACNO8S_01780 [XQE17828.1]; ACNO8S_05570 [XQE18552.1]
GT75 (1): ACNO8S_07270 [XQE18879.1]
PL12 (1): ACNO8S_16840 [XQE19392.1]
PL38 (1): ACNO8S_02000 [XQE19029.1]
CE14 (1): ACNO8S_19450 [XQE19579.1]
CBM6+CBM6+CBM6 (1): ACNO8S_17790 [XQE19239.1]